EMBL GEMs Myroides profundi D25: NAD Metabolism
Organism: Myroides profundi D25
6 reactions and 4 genes.
The model file names no subsystems; reactions are grouped by the subsystem or pathway that their identifiers have in BiGG, VMH, KEGG or MetaCyc, so a group may be only a fragment of its pathway.

- ATP + Deamino-NAD+ + L-Glutamine + H2O → AMP + L-Glutamate + H+ + Nicotinamide adenine dinucleotide + Diphosphate in the cytosol. Nicotinate-mononucleotide adenylyltransferase (EC 6.3.5.1), encoded by WP_041894668.1.
- H2O + NMN → Phosphate + N Ribosylnicotinamide C11H15N2O5 in the cytosol. Nicotinamide ribonucleotide phosphohydrolase (EC 3.1.3.5), encoded by WP_041895112.1.
- Phosphate + N Ribosylnicotinamide C11H15N2O5 ⇌ H+ + Nicotinamide + Alpha-D-Ribose 1-phosphate in the cytosol. Purine nucleoside phosphorylase (EC 2.4.2.1), encoded by WP_016649505.1 or WP_041889783.1.
- H+ + Nicotinate + Alpha-D-Ribose 1-phosphate → Phosphate + Nicotinate D-ribonucleoside in the cytosol. Nucleotide phosphatase (EC 2.4.2.1), encoded by WP_041889783.1.
- ATP + Nicotinate D-ribonucleoside → ADP + H+ + Nicotinate D-ribonucleotide in the cytosol. Nicotinate D-ribonucleotide synthase (ATP) (EC 2.7.1.173), no gene assigned.
- H2O + Nicotinate D-ribonucleotide → Phosphate + Nicotinate D-ribonucleoside in the cytosol. 5'-nucleotidase (EC 3.1.3.5), encoded by WP_041895112.1.

Genes: WP_041894668.1, WP_041895112.1, WP_041889783.1, WP_016649505.1